(R)-pantothenate biosynthesis in Subsaximicrobium wynnwilliamsii

Class: Cofactor biosynthesis. Proteins placed by automatic annotation (unreviewed entries).

Sub-pathway: (R)-pantoate from 3-methyl-2-oxobutanoate
Step 1 of 2: 3-methyl-2-oxobutanoate hydroxymethyltransferase (EC 2.1.2.11). Genes: panB (ESY86_06235, A0A5C6ZI36)
  (6R)-5,10-methylene-5,6,7,8-tetrahydrofolate + 3-methyl-2-oxobutanoate + H2O = 2-dehydropantoate + (6S)-5,6,7,8-tetrahydrofolate [RHEA:11824]

Sub-pathway: beta-alanine from L-aspartate
Step 1 of 1: aspartate 1-decarboxylase (EC 4.1.1.11). Genes: panD (ESY86_13740, A0A5C6ZFV6)
  L-aspartate + H(+) = beta-alanine + CO2 [RHEA:19497]

Sub-pathway: (R)-pantothenate from (R)-pantoate and beta-alanine
Step 1 of 1: pantoate--beta-alanine ligase (AMP-forming) (EC 6.3.2.1). Genes: panC (ESY86_13735, A0A5C6ZDZ7)
  (R)-pantoate + beta-alanine + ATP = (R)-pantothenate + AMP + diphosphate + H(+) [RHEA:10912]
